Isopentenyl diphosphate biosynthesis via DXP pathway in Thauera aminoaromatica

Class: Isoprenoid biosynthesis. Proteins placed by automatic annotation (unreviewed entries).

Sub-pathway: isopentenyl diphosphate from 1-deoxy-D-xylulose 5-phosphate
Step 1 of 6: 1-deoxy-D-xylulose-5-phosphate reductoisomerase (EC 1.1.1.267). Genes: dxr (Tmz1t_2172, C4ZPR6)
  2-C-methyl-D-erythritol 4-phosphate + NADP(+) = 1-deoxy-D-xylulose 5-phosphate + NADPH + H(+) [RHEA:13717]
Step 2 of 6: 2-C-methyl-D-erythritol 4-phosphate cytidylyltransferase (EC 2.7.7.60). Genes: ispD (Tmz1t_2214, C4ZJW3)
  2-C-methyl-D-erythritol 4-phosphate + CTP + H(+) = 4-CDP-2-C-methyl-D-erythritol + diphosphate [RHEA:13429]
Step 3 of 6: 4-(cytidine 5'-diphospho)-2-C-methyl-D-erythritol kinase (EC 2.7.1.148). Genes: ispE (Tmz1t_3626, C4KBP4)
  4-CDP-2-C-methyl-D-erythritol + ATP = 4-CDP-2-C-methyl-D-erythritol 2-phosphate + ADP + H(+) [RHEA:18437]
Step 4 of 6: 2-C-methyl-D-erythritol 2,4-cyclodiphosphate synthase (EC 4.6.1.12). Genes: ispF (Tmz1t_2213, C4ZJW2)
  4-CDP-2-C-methyl-D-erythritol 2-phosphate = 2-C-methyl-D-erythritol 2,4-cyclic diphosphate + CMP [RHEA:23864]
Step 5 of 6: (E)-4-hydroxy-3-methylbut-2-enyl-diphosphate synthase (flavodoxin) (EC 1.17.7.3). Genes: ispG (Tmz1t_3390, C4KCN6)
  (2E)-4-hydroxy-3-methylbut-2-enyl diphosphate + oxidized [flavodoxin] + H2O + 2 H(+) = 2-C-methyl-D-erythritol 2,4-cyclic diphosphate + reduced [flavodoxin] [RHEA:43604]
Step 6 of 6: 4-hydroxy-3-methylbut-2-enyl diphosphate reductase (EC 1.17.7.4). Genes: ispH (Tmz1t_1778, C4ZKL3)
  isopentenyl diphosphate + 2 oxidized [2Fe-2S]-[ferredoxin] + H2O = (2E)-4-hydroxy-3-methylbut-2-enyl diphosphate + 2 reduced [2Fe-2S]-[ferredoxin] + 2 H(+) [RHEA:24488]
  dimethylallyl diphosphate + 2 oxidized [2Fe-2S]-[ferredoxin] + H2O = (2E)-4-hydroxy-3-methylbut-2-enyl diphosphate + 2 reduced [2Fe-2S]-[ferredoxin] + 2 H(+) [RHEA:24825]
